2-dehydro-3-deoxy-D-gluconate degradation in Erwinia billingiae Eb661

Class: Carbohydrate acid metabolism. Proteins placed by automatic annotation (unreviewed entries).

Sub-pathway: D-glyceraldehyde 3-phosphate and pyruvate from 2-dehydro-3-deoxy-D-gluconate
Step 2 of 2: 2-dehydro-3-deoxy-phosphogluconate aldolase (EC 4.1.2.14); 2-dehydro-3-deoxy-phosphogluconate/2-dehydro-3-deoxy-6-phosphogalactonate aldolase (EC 4.1.2.55). Genes: EbC_24950 (D8MT69)
  2-dehydro-3-deoxy-6-phospho-D-gluconate = D-glyceraldehyde 3-phosphate + pyruvate [RHEA:17089]
